Organism: Elizabethkingia bruuniana. Proteins placed by automatic annotation (unreviewed entries).

Sub-pathway: CDP-diacylglycerol from sn-glycerol 3-phosphate
Step 3 of 3: phosphatidate cytidylyltransferase (EC 2.7.7.41). Genes: I6H88_04680 (A0A7T7V136)
  a 1,2-diacyl-sn-glycero-3-phosphate + CTP + H(+) = a CDP-1,2-diacyl-sn-glycerol + diphosphate [RHEA:16229]

Pathway: CDP-diacylglycerol biosynthesis (phospholipid metabolism) in Elizabethkingia bruuniana.
